One subsystem of EMBL GEMs Mailhella massiliensis Marseille P3199, a genome-scale metabolic model of Mailhella massiliensis Marseille P3199: 11 reactions and 10 genes.
The model file names no subsystems; reactions are grouped by the subsystem or pathway that their identifiers have in BiGG, VMH, KEGG or MetaCyc, so a group may be only a fragment of its pathway.

1. Alanyl aminopeptidase (cys-gly), EC 3.4.13.18
   Cys-Gly + H2O => L-Cysteine + Glycine  (cytosol)
   Genes: WP_077071814.1 or WP_083717074.1

2. Cysteine synthase  Thiosulfate, EC 2.5.1.47, 2.5.1.49, 4.2.99.8
   O-Acetyl-L-serine + Reduced thioredoxin + Thiosulfate <=> Acetate + L-Cysteine + H+ + Sulfite + Oxidized thioredoxin  (cytosol)
   Genes: WP_077071966.1

3. Cysteine Desulfhydrase, EC 4.4.1.8
   L-Cysteine + H2O => Hydrogen sulfide + Ammonium + Pyruvate  (cytosol)
   Genes: WP_077071472.1 or WP_077072446.1

4. Cysteine synthase, EC 2.5.1.65
   O-Acetyl-L-serine + Hydrogen sulfide => Acetate + L-Cysteine + H+  (cytosol)
   Genes: WP_077071966.1

5. Cysteine synthase, EC 2.5.1.47, 2.5.1.65
   O-Acetyl-L-serine + Hydrogen sulfide => Acetate + L-Cysteine  (cytosol)
   Genes: WP_077071966.1

6. Sulfate adenyltransferase, EC 2.7.7.4
   ATP + GTP + H2O + Sulfate => Adenosine 5'-phosphosulfate + GDP + Phosphate + Diphosphate  (cytosol)
   Genes: WP_077073791.1

7. Adenylyl-sulfate kinase, EC 2.7.1.25
   Adenosine 5'-phosphosulfate + ATP => ADP + H+ + 3'-Phosphoadenylyl sulfate  (cytosol)

8. Phosphoadenylyl-sulfate reductase (thioredoxin), EC 1.8.4.8
   3'-Phosphoadenylyl sulfate + Reduced thioredoxin => 2 H+ + Adenosine 3',5'-bisphosphate + Sulfite + Oxidized thioredoxin  (cytosol)
   Genes: WP_077073552.1

9. 3',5'-bisphosphate nucleotidase, EC 3.1.3.7
   H2O + Adenosine 3',5'-bisphosphate => AMP + Phosphate  (cytosol)
   Genes: WP_083717592.1

10. Serine O-acetyltransferase, EC 2.3.1.30
   Acetyl-CoA + L-Serine <=> O-Acetyl-L-serine + CoA  (cytosol)
   Genes: WP_077071965.1

11. O-acetyl-L-serine sulfhydrylase, EC 2.5.1.47
   O-Acetyl-L-serine + Thiosulfate => Acetate + S-Sulfo-L-cysteine  (cytosol)
   Genes: WP_077071966.1 or WP_077072481.1

Genes: WP_077071966.1, WP_077071814.1, WP_083717074.1, WP_083717592.1, WP_077071472.1, WP_077072446.1, WP_077073552.1, WP_077073791.1, WP_077071965.1, WP_077072481.1

Subsystem: Cysteine Metabolism